L-homocysteine biosynthesis in Plutella xylostella

Class: Amino-acid biosynthesis. Proteins placed by automatic annotation (unreviewed entries).

Sub-pathway: L-homocysteine from S-adenosyl-L-homocysteine
Step 1 of 1: adenosylhomocysteinase (EC 3.13.2.1). Genes: pxAhh (A0JCJ9)
  S-adenosyl-L-homocysteine + H2O = L-homocysteine + adenosine [RHEA:21708]
